Organism: Vaccinium macrocarpon
Source: MapMan bin assignment (PLAZA 5.0)

Genes assigned to this bin (1):
- vmacro19070

MapMan bin: Protein modification > phosphorylation > CMGC protein kinase superfamily > CDK protein kinase families > protein kinase (CDKA)
Identifier: 18.4.3.1.1
Parent bin: Protein modification > phosphorylation > CMGC protein kinase superfamily > CDK protein kinase families
